Riboflavin biosynthesis in Saccharicrinis fermentans DSM 9555 = JCM 21142

Class: Cofactor biosynthesis. Proteins placed by automatic annotation (unreviewed entries).

Sub-pathway: 2-hydroxy-3-oxobutyl phosphate from D-ribulose 5-phosphate
Step 1 of 1: 3,4-dihydroxy-2-butanone-4-phosphate synthase (EC 4.1.99.12); GTP cyclohydrolase II (EC 3.5.4.25). Genes: ribBA (JCM21142_73067, W7YPM9)
  D-ribulose 5-phosphate = (2S)-2-hydroxy-3-oxobutyl phosphate + formate + H(+) [RHEA:18457]
  GTP + 4 H2O = 2,5-diamino-6-hydroxy-4-(5-phosphoribosylamino)-pyrimidine + formate + 2 phosphate + 3 H(+) [RHEA:23704]

Sub-pathway: 5-amino-6-(D-ribitylamino)uracil from GTP
Step 2 of 4: diaminohydroxyphosphoribosylaminopyrimidine deaminase (EC 3.5.4.26); 5-amino-6-(5-phosphoribosylamino)uracil reductase (EC 1.1.1.193). Genes: JCM21142_31104 (W7YIW0)
  2,5-diamino-6-hydroxy-4-(5-phosphoribosylamino)-pyrimidine + H2O + H(+) = 5-amino-6-(5-phospho-D-ribosylamino)uracil + NH4(+) [RHEA:21868]
  5-amino-6-(5-phospho-D-ribitylamino)uracil + NADP(+) = 5-amino-6-(5-phospho-D-ribosylamino)uracil + NADPH + H(+) [RHEA:17845]

Sub-pathway: riboflavin from 2-hydroxy-3-oxobutyl phosphate and 5-amino-6-(D-ribitylamino)uracil
Step 1 of 2: 6,7-dimethyl-8-ribityllumazine synthase (EC 2.5.1.78). Genes: ribH (JCM21142_93590, W7YB31)
  (2S)-2-hydroxy-3-oxobutyl phosphate + 5-amino-6-(D-ribitylamino)uracil = 6,7-dimethyl-8-(1-D-ribityl)lumazine + phosphate + 2 H2O + H(+) [RHEA:26152]
